# Protein homeostasis > ubiquitin-proteasome system > ubiquitin-fold protein deconjugation > SUMO deconjugation > protease (OTS)

Organism: Lupinus albus
Source: MapMan bin assignment (PLAZA 5.0)

Genes assigned to this bin (1):
- Lalb_Chr09g0335011

Identifier: 19.2.3.2.3
Parent bin: Protein homeostasis > ubiquitin-proteasome system > ubiquitin-fold protein deconjugation > SUMO deconjugation
